Dimethylallyl diphosphate biosynthesis in Halorubrum tropicale

Class: Isoprenoid biosynthesis. Proteins placed by automatic annotation (unreviewed entries).

Sub-pathway: dimethylallyl diphosphate from isopentenyl diphosphate
Step 1 of 1: isopentenyl-diphosphate Delta-isomerase (EC 5.3.3.2). Genes: idi (AMR74_10995, A0A0M9AP87)
  isopentenyl diphosphate = dimethylallyl diphosphate [RHEA:23284]
